Organism: Marinobacterium halophilum. Proteins placed by automatic annotation (unreviewed entries).

Member: dTDP-4-dehydrorhamnose reductase (EC 1.1.1.133). Genes: CLV44_10833 (A0A2P8EXW7)
  dTDP-beta-L-rhamnose + NADP(+) = dTDP-4-dehydro-beta-L-rhamnose + NADPH + H(+) [RHEA:21796]

Pathway: dTDP-L-rhamnose biosynthesis (carbohydrate biosynthesis) in Marinobacterium halophilum.
